Organism: Brassica napus
Source: MapMan bin assignment (PLAZA 5.0) (part 1 of 4)

DNA-dependent polymerase (Pol) complexes (108):
C04p68940, A08p01450, C02p45870, C08p32420, A03p09670, A07p23580, A01p30570, A03p52880, A05p31700, C06p09480, A02p28860, A09p50510, A09p50010, A03p12470, C01p44690, A08p15430, C08p34610, C07p27930, A04p31510, C08p33230, C02p48950, A09p45160, C05p48100, C01p15700, C03p14680,
A04p07280, C08p50400, C04p38030, C03p26640, A04p05340, A04p12880, A02p00240, C03p83690, C09p03860, C04p46580, A04p22530, A05p15860, A03p68370, C05p09670, A09p10760, A10p16340, A03p11890, A08p12300, A10p27560, C03p11240, C04p58680, C09p50350, C04p21300, A07p05280, A09p51870,
C09p67630, C05p31860, C01p28630, C05p46750, C09p15860, C03p04780, C06p15220, A09p03630, C07p08400, C09p12730, C09p36150, A08p11370, C01p41270, A08p33450, A06p46750, A06p00840, C07p15670, C04p48650, A01p32260, A03p22490, A01p13030, C03p80930, A08p21640, A02p07330, C02p15820,
C03p13980, C04p40890, A10p11420, A03p04330, A09p28560, C04p29320, A03p42720, C01p13710, C05p41040, C04p07400, C04p01740, A01p21300, A05p26450, A07p10140, C01p03210, C01p04670, A09p13380, A06p08090, A07p02210, C06p24710, C01p38960, A02p31610, C08p27350, C09p44280, A05p17960,
A02p06630, C09p51390, A03p60060, C03p91710, A01p02890, C02p12800, C02p26420, C03p52440

Polymerase I-dependent transcription (24):
C04p48090, A03p64390, C07p01640, C07p61830, C04p63970, C02p63500, C01p50660, C03p59690, C03p22480, C04p14010, C01p15060, A09p68050, C03p61480, A02p43400, C08p52490, A04p26550, C07p01430, A03p45640, C05p40730, A04p14060, A03p19290, C03p56690, A01p39710, A01p02230

Polymerase II-dependent transcription (568):
A03p18020 C06p05380 A04p05170 A07p16310 A10p26320 A02p41460 C08p14950 A08p25430 C02p12820 A09p11620 A02p05570 A03p48800 A09p09350 C05p30430 C03p89560 C03p33510 A03p45310 A06p29470 C09p05350 A08p16930 A07p33580 A01p31500 A05p45050 A01p42060 C06p04260
A06p15900 C02p56740 A04p19850 C03p89080 A10p25570 A06p11780 A03p02790 C04p08970 A03p55290 C03p27860 C07p13680 C01p40150 C07p20090 A09p45330 A09p08280 C02p00810 C06p15670 A06p46720 A09p47280 C07p46890 A07p02330 A10p27300 A06p14370 A01p35430 A07p32820
C01p26480 A08p15030 C08p17290 A06p17370 C02p62880 A07p13030 C03p58840 C07p58630 A03p37630 C04p24690 A06p48030 A03p19040 A06p33500 C07p42300 C03p44510 A07p10880 C03p20590 C03p39630 C01p04460 C05p59580 C01p02960 C08p39210 C04p37940 A03p05470 C06p15910
A05p11380 C03p55630 C03p33860 A08p01030 C05p13980 C09p65000 A08p30430 A01p06840 C07p02830 A10p03380 C05p18210 C04p14870 C09p73550 A09p60370 A07p38580 C05p22460 A06p43310 C07p24000 C07p40950 C09p08080 A03p47520 C05p40480 C04p48400 A05p37000 C06p23970
A10p32710 A10p06010 C09p64660 C02p50430 C07p58230 A10p01370 C07p29640 A01p06560 C07p53590 C05p54470 C06p19750 A01p32510 C04p37870 C09p54140 A08p37430 C03p04450 C06p07570 A10p33120 A02p25250 C02p17450 C09p75160 C05p57310 A09p31950 C09p05840 A07p13940
C09p69190 A01p32120 A02p26370 A05p17530 A03p36800 C03p36090 C02p54210 C02p32680 A09p41530 C06p38070 C05p15830 C03p83130 C06p32560 C09p49840 A05p31460 C07p57250 C03p87650 C06p10460 A07p21500 A02p36890 A09p40080 C03p01200 C03p25250 C06p39050 C09p74080
C09p71560 C09p03480 A07p35900 A05p11520 A02p39030 A09p60120 C08p44780 A06p37400 C06p47790 C05p42110 A08p18490 C02p58640 C08p50560 C05p45820 A07p39550 C04p14990 A06p12360 A06p39790 C07p33640 A01p08330 A06p41490 A08p35650 A03p33730 A03p36220 A09p24890
C06p19720 A02p39940 C03p06380 C03p20550 C02p54270 A03p44780 A06p31760 A09p17330 C02p59830 C05p03100 C04p27080 C09p04350 C04p54090 A08p14740 C02p50590 A04p13130 A02p00670 A05p38410 C01p13650 C06p16090 C01p39970 A08p14450 A02p28870 C03p56160 A10p01840
C06p15780 C03p92020 C05p01350 C01p13560 C07p39300 BNapus_Darmor_BZH_scaffold_133p00040 A08p36620 A09p10610 A07p11620 A05p42820 C07p19480 A10p20230 A03p62370 C04p46880 C05p45830 C08p27520 A05p17670 A05p28360 C06p10250 C02p02180 C09p56820 C03p22230 C09p12330 C03p75770 C08p01620
C03p92210 C03p75600 C09p24010 A01p11190 C07p51300 C02p03450 C06p02790 A10p31030 A03p09900 A03p02810 A09p08370 A08p32230 C02p00910 C05p14010 A09p61210 C08p28500 A05p39800 C05p48090 C04p05170 A03p27980 A09p05360 A09p28870 C09p33830 C05p05490 A09p06280
C01p09410 A01p04100 BNapus_Darmor_BZH_scaffold_188p00090 A02p15760 C08p50690 A03p52860 C05p14630 BNapus_Darmor_BZH_scaffold_273p00080 C01p15610 C07p25690 A06p03820 C05p29530 C01p07220 C09p38130 C03p21590 C07p47860 A04p09170 C09p09450 C07p08830 C07p46870 C03p83720 C04p23290 C09p32950 A06p30110 C03p03210
C09p10920 C01p13230 C06p15980 C08p01730 BNapus_Darmor_BZH_scaffold_38p01960 C09p73810 C04p02810 C09p03540 C09p35140 C05p27920 A02p42940 A09p62650 A05p14350 A07p07940 A08p09140 A08p27060 A10p04820 C01p13220 A07p01370 C02p04670 A08p00600 C02p45910 A05p00020 A06p36230 C07p38400
A08p31500 C06p10270 A09p66400 A09p04130 C03p61210 C07p36160 A09p34060 A06p41160 A05p44570 C03p06030 A02p19980 A08p18610 A07p08820 A08p19060 C02p41910 A02p38680 A03p32530 A05p40480 A03p59200 A08p19540 C05p56870 A02p05910 C09p36690 C08p18540 A09p26740
C07p36500 C02p26210 A09p56260 A05p17570 A05p36090 C09p04340 A09p66890 C01p52760 A03p36480 A07p10460 C09p07910 C09p30960 A04p14500 A03p21380 A08p12210 C05p58840 A02p38960 BNapus_Darmor_BZH_scaffold_78p00940 A02p37660 A05p02370 C08p43560 C08p43860 C03p45620 C09p56130 A05p17440
A07p02670 C04p42890 A09p24080 C09p06950 C07p60000 A10p16300 A06p03250 C04p55580 C07p27960 A06p38000 C05p31540 C03p92830 C08p15410 C02p44430 C08p18320 C04p51430 BNapus_Darmor_BZH_scaffold_133p00060 C04p24700 A01p11180 A03p03980 C06p48070 A03p49800 A10p25920 A10p10210 A04p16850
C05p62640 A09p03280 C09p09360 C07p04970 A06p38190 A05p42910 A09p07060 A09p25980 A01p02660 A05p07490 A01p11990 A07p00860 A03p05240 A03p68920 C05p23190 A09p04960 C01p09370 C07p04450 C04p14790 C01p14250 C02p61390 C01p15820 C04p62470 C01p07610 A05p38980
C03p88490 A03p32180 C09p00390 C02p02780 A02p43590 A08p37600 C02p56750 A03p48780 A04p15700 C09p67150 A03p27780 C03p39610 A03p23330 C01p44990 A09p35000 A05p31690 A05p26080 A09p10390 A01p11570 A03p00370 C05p24330 A08p03250 C09p46490 C08p34050 A09p26100
C05p62540 C03p41030 A08p32850 A06p36990 A01p15810 A09p07230 A03p44220 A03p17410 C04p43920 C03p43860 A10p28480 C08p46210 A02p37650 C07p40200 A08p25240 A01p13130 C07p16470 C01p37700 A08p33240 A01p20290 C03p14210 C03p54610 A06p45950 C03p75380 C08p44330
BNapus_Darmor_BZH_scaffold_97p00380 A02p17980 A06p46510 C08p00190 C07p16100 C06p21110 A03p02180 C01p19760 BNapus_Darmor_BZH_scaffold_38p02380 A09p40800 C05p04510 A03p65660 A07p28790 A01p29850 A10p16170 C07p10080 A09p37130 A08p10580 A09p39560 A05p27250 C06p46750 A01p31380 C09p63420 C05p58010 A05p04440
A07p18760 C04p00340 C08p28130 A01p12960 C03p82560 C08p03080 A01p11470 C02p58190 A03p12450 C08p29510 BNapus_Darmor_BZH_scaffold_149p00010 C02p55940 A02p13280 C02p44450 C02p40060 C02p17460 C01p25440 C09p51340 A07p20760 C02p63710 A08p36590 C05p24920 A03p29830 A03p60360 A01p08370
A09p04140 A01p27480 C07p24200 C08p00480 A03p60750 A04p05210 A06p00260 A06p13370 A10p17030 C03p11480 A03p32550 C06p40130 C08p16350 A05p13320 C03p21060 C04p25600 C09p65430 C09p68750 A02p13220 C07p41490 A02p35490 C05p01820 C06p09920 C05p16610 A08p01190
C06p21600 A10p28850 A10p32880 A10p24610 A07p16480 A03p00930 BNapus_Darmor_BZH_scaffold_119p00050 C07p20490 C05p49770 C07p28700 C02p29880 C03p14660 C01p14440 C07p17530 A06p00280 C03p72840 C09p13660 A08p21460 C03p52890 C03p87970 C03p02510 C03p39210 A07p39800 C09p33120 A08p30590
A05p38080 A09p45940 A04p18790 C03p00530 A02p27680 A09p60750 C02p43760 A03p12120 C01p35320 A06p39040 C04p19130 C04p43130 C02p21400 A03p28550 A03p66580 C09p12590 A09p00470 C03p62960

Polymerase III-dependent transcription (68):
C09p60700 C03p65870 C02p38670 A06p28000 C02p02780 C04p00480 A06p38290 C02p29330 A10p27890 C02p08370 C09p39820 A02p38220 C06p35180 C07p30270 A02p40330 C06p10460 A10p24970 A02p17650 C01p20600 C03p92830 A10p07980 A06p34610 A02p24490 A08p00600 C09p67990
C09p63840 A09p06800 A05p17440 C04p00530 A03p16300 C02p57460 A06p13570 C05p54470 A07p30420 C01p30850 C04p09810 C07p63340 C04p00500 A01p24730 C03p43620 C06p16090 A07p06970 C09p07550 A03p02810 A05p36090 C08p23970 A01p16450 C07p43880 C02p06000 C03p77640
C03p03210 C07p10600 C07p39950 A02p03560 A03p02790 C08p50690 C03p19190 A03p35990 C09p07090 A09p06830 A08p23790 C02p60290 C05p16090 A07p07070 C07p10660 A06p48670 A05p00390 C04p09790

Transcriptional regulation (6638):
A01p00140, A01p00190, A01p00290, A01p00370, A01p00660, A01p01000, A01p01080, A01p01110, A01p01190, A01p01250, A01p01270, A01p01300, A01p01310, A01p01320, A01p01360, A01p01410, A01p01560, A01p01710, A01p01750, A01p01780, A01p01800, A01p01860, A01p01990, A01p02050, A01p02120,
A01p02170, A01p02180, A01p02200, A01p02280, A01p02320, A01p02480, A01p02500, A01p02580, A01p02810, A01p03040, A01p03060, A01p03170, A01p03280, A01p03290, A01p03520, A01p03560, A01p03820, A01p03900, A01p03950, A01p04030, A01p04210, A01p04390, A01p04480, A01p04830, A01p05200,
A01p05240, A01p05260, A01p05390, A01p05400, A01p05500, A01p05580, A01p05810, A01p05840, A01p06080, A01p06250, A01p06480, A01p06590, A01p06610, A01p06630, A01p06650, A01p06680, A01p07200, A01p07760, A01p07960, A01p08060, A01p08160, A01p08170, A01p08580, A01p08780, A01p08840,
A01p08890, A01p08990, A01p09030, A01p09070, A01p09100, A01p09120, A01p09320, A01p09410, A01p09440, A01p09560, A01p09580, A01p09650, A01p09780, A01p09810, A01p09840, A01p09860, A01p09870, A01p09930, A01p09950, A01p09990, A01p10010, A01p10050, A01p10150, A01p10320, A01p10690,
A01p10700, A01p10780, A01p10860, A01p10910, A01p10920, A01p10980, A01p11480, A01p11510, A01p11800, A01p12340, A01p12390, A01p12400, A01p12420, A01p12660, A01p12680, A01p12750, A01p12850, A01p13080, A01p13410, A01p13920, A01p14040, A01p14070, A01p14210, A01p14840, A01p15100,
A01p15120, A01p15260, A01p15300, A01p15330, A01p15470, A01p15570, A01p15830, A01p15900, A01p16000, A01p16170, A01p16440, A01p16480, A01p16620, A01p16670, A01p16710, A01p16750, A01p16790, A01p16800, A01p16830, A01p16870, A01p17250, A01p17430, A01p17460, A01p17660, A01p17900,
A01p18440, A01p18510, A01p18570, A01p19340, A01p19350, A01p19530, A01p19540, A01p19610, A01p19880, A01p19920, A01p20160, A01p20250, A01p20430, A01p20480, A01p21000, A01p21170, A01p21390, A01p21480, A01p21540, A01p22670, A01p22800, A01p22960, A01p23430, A01p23650, A01p23670,
A01p23710, A01p24010, A01p24110, A01p24140, A01p24200, A01p24320, A01p24370, A01p24460, A01p25470, A01p25590, A01p25820, A01p26170, A01p26500, A01p26830, A01p28180, A01p28300, A01p28390, A01p28400, A01p28410, A01p28780, A01p28980, A01p29180, A01p30440, A01p30590, A01p30920,
A01p31060, A01p31080, A01p31100, A01p31170, A01p31360, A01p31780, A01p31790, A01p31810, A01p31850, A01p31860, A01p31940, A01p32360, A01p32440, A01p32460, A01p32990, A01p33100, A01p33130, A01p33160, A01p33600, A01p33610, A01p33750, A01p33880, A01p33910, A01p33950, A01p34040,
A01p34170, A01p34370, A01p34880, A01p35040, A01p35100, A01p35200, A01p35220, A01p35290, A01p35300, A01p35490, A01p35810, A01p35820, A01p35910, A01p35950, A01p36470, A01p36510, A01p36740, A01p37240, A01p37380, A01p37460, A01p37520, A01p37940, A01p38170, A01p38560, A01p38590,
A01p38610, A01p38780, A01p38810, A01p38840, A01p38900, A01p39460, A01p39520, A01p39540, A01p39600, A01p39690, A01p39740, A01p39760, A01p39790, A01p40070, A01p40480, A01p40620, A01p40710, A01p40760, A01p40770, A01p40820, A01p40840, A01p40990, A01p41010, A01p41020, A01p41040,
A01p41360, A01p41450, A01p41620, A01p41630, A01p41640, A01p41730, A01p41740, A01p41750, A01p41780, A01p42160, A01p42260, A01p42330, A02p00130, A02p00290, A02p00320, A02p00340, A02p00410, A02p00510, A02p00810, A02p00900, A02p00920, A02p01090, A02p01470, A02p01520, A02p01540,
A02p01560, A02p01720, A02p01850, A02p02240, A02p02300, A02p02460, A02p02720, A02p02800, A02p02880, A02p02910, A02p02920, A02p03000, A02p03250, A02p03260, A02p03550, A02p03630, A02p03680, A02p03800, A02p04110, A02p04120, A02p04190, A02p04490, A02p04630, A02p04810, A02p04880,
A02p04980, A02p04990, A02p05110, A02p05720, A02p05810, A02p05840, A02p06120, A02p06470, A02p06570, A02p06580, A02p06820, A02p06830, A02p06880, A02p07180, A02p07230, A02p07240, A02p07250, A02p07380, A02p07470, A02p07760, A02p07980, A02p08040, A02p08260, A02p08270, A02p08330,
A02p08370, A02p08460, A02p08530, A02p08670, A02p08690, A02p08850, A02p08870, A02p08910, A02p09170, A02p09300, A02p09350, A02p09950, A02p10100, A02p10130, A02p10640, A02p10670, A02p10820, A02p10920, A02p11160, A02p11200, A02p11350, A02p11590, A02p11690, A02p11780, A02p12020,
A02p12090, A02p12130, A02p12220, A02p12370, A02p13290, A02p13410, A02p13480, A02p13500, A02p13630, A02p13640, A02p13650, A02p13960, A02p14110, A02p14140, A02p14780, A02p14850, A02p14870, A02p14910, A02p14920, A02p15110, A02p15150, A02p15270, A02p15360, A02p15390, A02p15450,
A02p15520, A02p15560, A02p15570, A02p15620, A02p15650, A02p15800, A02p15980, A02p16000, A02p16070, A02p16150, A02p16170, A02p16290, A02p16430, A02p16590, A02p16810, A02p17070, A02p17190, A02p17240, A02p17270, A02p17290, A02p17300, A02p17570, A02p17620, A02p17780, A02p18010,
A02p18090, A02p18300, A02p18380, A02p18480, A02p18870, A02p18900, A02p19080, A02p19330, A02p19380, A02p19500, A02p19580, A02p19630, A02p19690, A02p19810, A02p19820, A02p19900, A02p19930, A02p19990, A02p20000, A02p20170, A02p20690, A02p20740, A02p20780, A02p20980, A02p20990,
A02p21010, A02p21290, A02p21960, A02p22130, A02p22250, A02p22290, A02p22340, A02p22810, A02p22990, A02p23110, A02p23210, A02p23350, A02p23370, A02p23400, A02p23870, A02p24020, A02p24150, A02p24160, A02p24320, A02p24470, A02p24870, A02p24880, A02p24910, A02p24960, A02p25090,
A02p25170, A02p25230, A02p25330, A02p25430, A02p25920, A02p26390, A02p27300, A02p27440, A02p28020, A02p28250, A02p28270, A02p28280, A02p29020, A02p29560, A02p29880, A02p30070, A02p30110, A02p30230, A02p30270, A02p30320, A02p30890, A02p30960, A02p31080, A02p31270, A02p31470,
A02p31490, A02p31630, A02p31960, A02p32310, A02p32350, A02p32360, A02p32540, A02p32610, A02p32620, A02p32640, A02p32870, A02p32950, A02p33130, A02p33400, A02p33480, A02p33530, A02p33820, A02p34020, A02p34080, A02p34230, A02p34640, A02p34730, A02p34790, A02p35560, A02p35640,
A02p36110, A02p36150, A02p36270, A02p36660, A02p36940, A02p36990, A02p37080, A02p37260, A02p37350, A02p37560, A02p37780, A02p37990, A02p38210, A02p38250, A02p38280, A02p38320, A02p38330, A02p38380, A02p38390, A02p38430, A02p38510, A02p38800, A02p38870, A02p38920, A02p39010,
A02p39050, A02p39090, A02p39120, A02p39150, A02p39230, A02p39440, A02p39450, A02p39460, A02p39600, A02p39720, A02p39870, A02p39880, A02p39920, A02p40090, A02p40870, A02p41040, A02p41080, A02p41150, A02p41200, A02p41220, A02p41230, A02p41250, A02p41260, A02p41280, A02p41310,
A02p41570, A02p41580, A02p41620, A02p41630, A02p41660, A02p41680, A02p41740, A02p41780, A02p41920, A02p41940, A02p42070, A02p42200, A02p42260, A02p42300, A02p42330, A02p42640, A02p42990, A02p43280, A02p43340, A02p43470, A02p43500, A02p43650, A02p43670, A02p43690, A02p43780,
A02p43860, A02p43870, A02p43880, A02p43930, A02p44000, A02p44020, A02p44070, A02p44090, A02p44190, A02p44200, A02p44320, A02p44440, A03p00070, A03p00330, A03p00470, A03p00700, A03p00750, A03p00930, A03p01040, A03p01200, A03p01330, A03p01380, A03p01650, A03p01660, A03p01820,
A03p02130, A03p02160, A03p02280, A03p02520, A03p02640, A03p02840, A03p02890, A03p02920, A03p03150, A03p03190, A03p03420, A03p03580, A03p03610, A03p03630, A03p03760, A03p03880, A03p04070, A03p04110, A03p04420, A03p04430, A03p04480, A03p04620, A03p04650, A03p04840, A03p05060,
A03p05600, A03p05620, A03p05650, A03p05670, A03p05790, A03p05860, A03p05940, A03p06170, A03p06270, A03p06350, A03p06370, A03p06550, A03p06580, A03p06640, A03p06980, A03p07000, A03p07010, A03p07100, A03p07170, A03p07360, A03p07380, A03p07800, A03p07880, A03p07950, A03p08240,
A03p08260, A03p08500, A03p08870, A03p08920, A03p08930, A03p09010, A03p09220, A03p09630, A03p09950, A03p10480, A03p10630, A03p10670, A03p10720, A03p10880, A03p11120, A03p11300, A03p11470, A03p11490, A03p11990, A03p12030, A03p12440, A03p12690, A03p12750, A03p12950, A03p13120,
A03p13140, A03p13600, A03p13660, A03p13870, A03p13960, A03p14330, A03p14490, A03p14730, A03p14860, A03p15220, A03p15290, A03p15300, A03p15580, A03p15610, A03p15760, A03p15920, A03p15940, A03p15990, A03p16000, A03p16070, A03p16500, A03p16660, A03p16710, A03p16730, A03p16820,
A03p16900, A03p17000, A03p17020, A03p17050, A03p17130, A03p17420, A03p17450, A03p17770, A03p17850, A03p18170, A03p18260, A03p18400, A03p18460, A03p18810, A03p18850, A03p18870, A03p18910, A03p18940, A03p18960, A03p18980, A03p19200, A03p19320, A03p19480, A03p19510, A03p19550,
A03p19560, A03p19680, A03p19880, A03p19910, A03p20110, A03p20160, A03p20310, A03p20420, A03p20580, A03p20650, A03p20740, A03p20770, A03p20780, A03p21040, A03p21100, A03p21330, A03p21700, A03p21710, A03p22100, A03p22270, A03p22350, A03p22640, A03p22650, A03p22680, A03p22760,
A03p22800, A03p22830, A03p22900, A03p22910, A03p23370, A03p23390, A03p23480, A03p23630, A03p23640, A03p23760, A03p23820, A03p23880, A03p23890, A03p23990, A03p24010, A03p24280, A03p24870, A03p24930, A03p24970, A03p25020, A03p25060, A03p25090, A03p25270, A03p25280, A03p25300,
A03p25380, A03p25620, A03p25640, A03p25720, A03p25780, A03p25800, A03p25970, A03p26060, A03p26100, A03p26280, A03p26310, A03p26350, A03p26390, A03p26760, A03p26790, A03p26810, A03p26890, A03p26970, A03p27090, A03p27120, A03p27150, A03p27300, A03p27340, A03p27490, A03p27950,
A03p28540, A03p28800, A03p28960, A03p29130, A03p29220, A03p29430, A03p29620, A03p29840, A03p29850, A03p29890, A03p30010, A03p30220, A03p30980, A03p31460, A03p31820, A03p31830, A03p32060, A03p32170, A03p32240, A03p32250, A03p32470, A03p32510, A03p32720, A03p32800, A03p32810,
A03p33010, A03p33140, A03p33180, A03p33390, A03p33770, A03p33880, A03p34270, A03p34300, A03p34520, A03p34660, A03p34720, A03p35160, A03p35400, A03p35640, A03p35840, A03p35990, A03p36120, A03p36590, A03p36600, A03p36840, A03p36850, A03p36860, A03p37180, A03p37450, A03p37540,
A03p37820, A03p37870, A03p37910, A03p37970, A03p38430, A03p38570, A03p38640, A03p38690, A03p39100, A03p39190, A03p39210, A03p39320, A03p39360, A03p39560, A03p39590, A03p39770, A03p39940, A03p39950, A03p39970, A03p39980, A03p40010, A03p40020, A03p40270, A03p40310, A03p40460,
A03p40490, A03p40630, A03p40710, A03p40930, A03p41150, A03p41210, A03p41300, A03p41680, A03p41880, A03p41900, A03p41910, A03p41970, A03p42160, A03p42190, A03p42200, A03p42940, A03p42960, A03p43200, A03p43330, A03p43410, A03p43430, A03p43450, A03p43580, A03p43690, A03p43780,
A03p43840, A03p44520, A03p44590, A03p44910, A03p44980, A03p45160, A03p45790, A03p45980, A03p46050, A03p46130, A03p46240, A03p46270, A03p46300, A03p46360, A03p46530, A03p46550, A03p46580, A03p46680, A03p46900, A03p47010, A03p47020, A03p47050, A03p47070, A03p47190, A03p47200,
A03p47230, A03p47610, A03p47620, A03p47660, A03p47770, A03p47880, A03p47990, A03p48000, A03p48100, A03p48570, A03p48580, A03p48590, A03p48810, A03p49590, A03p49600, A03p49640, A03p49810, A03p50150, A03p50430, A03p50450, A03p50730, A03p50770, A03p50780, A03p50850, A03p50910,
A03p50990, A03p51080, A03p51240, A03p51470, A03p51480, A03p51510, A03p51550, A03p51570, A03p51580, A03p51630, A03p52580, A03p52600, A03p52610, A03p52780, A03p52920, A03p53620, A03p53670, A03p53680, A03p53760, A03p53800, A03p53900, A03p54480, A03p54730, A03p54770, A03p54880,
A03p54920, A03p55020, A03p55070, A03p55140, A03p55300, A03p55360, A03p55820, A03p55900, A03p55970, A03p55980, A03p56020, A03p56040, A03p56060, A03p56070, A03p56090, A03p56130, A03p56350, A03p56530, A03p56700, A03p56810, A03p56900, A03p56920, A03p57220, A03p57250, A03p57610,
A03p57620, A03p57710, A03p57760, A03p57840, A03p57900, A03p58170, A03p58190, A03p58260, A03p58330, A03p58450, A03p58480, A03p58580, A03p58630, A03p58710, A03p58850, A03p59340, A03p59440, A03p60410, A03p60850, A03p60900, A03p60990, A03p61140, A03p61180, A03p61220, A03p61320,
A03p61490, A03p61540, A03p61590, A03p61660, A03p61730, A03p61920, A03p62000, A03p62360, A03p62740, A03p62870, A03p62900, A03p63000, A03p63080, A03p63210, A03p63270, A03p63490, A03p63500, A03p63660, A03p63930, A03p64040, A03p64100, A03p64150, A03p64340, A03p64360, A03p64560,
A03p64580, A03p64690, A03p64750, A03p64830, A03p64970, A03p64990, A03p65050, A03p65290, A03p65430, A03p65490, A03p65530, A03p65540, A03p65590, A03p65610, A03p65870, A03p66280, A03p66900, A03p67190, A03p67300, A03p67600, A03p67690, A03p67700, A04p00310, A04p00660, A04p00760,
A04p00800, A04p00850, A04p00880, A04p00970, A04p01170, A04p01190, A04p01200, A04p01280, A04p01510, A04p01530, A04p01570, A04p01760, A04p02250, A04p02340, A04p02360, A04p02400, A04p02690, A04p02850, A04p02900, A04p02990, A04p03030, A04p03160, A04p03330, A04p03340, A04p03380,
A04p03390, A04p03460, A04p03530, A04p03570, A04p03650, A04p03660, A04p03670, A04p03710, A04p03720, A04p03810, A04p04220, A04p04390, A04p04570, A04p05010, A04p05200, A04p05380, A04p05440, A04p06000, A04p06180, A04p06580, A04p07340, A04p07350, A04p07380, A04p07540, A04p07640,
A04p07750, A04p08160, A04p08530, A04p08610, A04p08920, A04p10010, A04p10430, A04p10480, A04p10500, A04p11590, A04p12380, A04p12410, A04p12490, A04p12650, A04p12860, A04p12960, A04p12980, A04p12990, A04p13000, A04p13010, A04p13240, A04p13260, A04p13290, A04p13470, A04p13480,
A04p13580, A04p14070, A04p14140, A04p14260, A04p14400, A04p14450, A04p14540, A04p14680, A04p15070, A04p15100, A04p15220, A04p15690, A04p15960, A04p15970, A04p15980, A04p16020, A04p16030, A04p16120, A04p16300, A04p16490, A04p16710, A04p16800, A04p16930, A04p16940, A04p17050

MapMan bin: RNA biosynthesis
Identifier: 15
Child terms with annotated genes: RNA biosynthesis > DNA-dependent RNA polymerase (Pol) complexes (108); RNA biosynthesis > RNA polymerase I-dependent transcription (24); RNA biosynthesis > RNA polymerase II-dependent transcription (568); RNA biosynthesis > RNA polymerase III-dependent transcription (68); RNA biosynthesis > transcriptional regulation (6638); RNA biosynthesis > organelle machinery (185)
